Lelliottia_amnigena_S43_bc43_testmultiplegenomes (TheMEMOLab/SalmonMicrobialGenomeAtlas_SMGA): Histidine metabolism
Organism: Lelliottia amnigena
15 reactions and 28 genes.

reaction | equation | compartment | EC | gene rule | PMID
ATPPRT: ATP phosphoribosyltransferase | ATP + 5-Phospho-alpha-D-ribose 1-diphosphate -> Diphosphate + 1-(5-Phosphoribosyl)-ATP | cytosol | 2.4.2.17 | Lelliottia_amnigena_S43_bc43__testmultiplegenomes.RAST.CDS.994 | -
PRATPP: phosphoribosyl-ATP pyrophosphatase | H2O + 1-(5-Phosphoribosyl)-ATP -> H+ + Diphosphate + 1-(5-Phosphoribosyl)-AMP | cytosol | 3.6.1.31 | Lelliottia_amnigena_S43_bc43__testmultiplegenomes.RAST.CDS.1009 or Lelliottia_amnigena_S43_bc43__testmultiplegenomes.RAST.CDS.1010 | -
PRAMPC: phosphoribosyl-AMP cyclohydrolase | H2O + 1-(5-Phosphoribosyl)-AMP -> 1-(5-Phosphoribosyl)-5-[(5-phosphoribosylamino)methylideneamino]imidazole-4-carboxamide | cytosol | 3.5.4.19 | Lelliottia_amnigena_S43_bc43__testmultiplegenomes.RAST.CDS.1010 or Lelliottia_amnigena_S43_bc43__testmultiplegenomes.RAST.CDS.1009 | -
PRMICI: 1-(5-phosphoribosyl)-5-[(5-phosphoribosylamino)methylideneamino)imidazole-4-carboxamide isomerase | 1-(5-Phosphoribosyl)-5-[(5-phosphoribosylamino)methylideneamino]imidazole-4-carboxamide <-> 5-[(5-phospho-1-deoxyribulos-1-ylamino)methylideneamino]-1-(5-phosphoribosyl)imidazole-4-carboxamide | cytosol | 5.3.1.16 | Lelliottia_amnigena_S43_bc43__testmultiplegenomes.RAST.CDS.1006 or Lelliottia_amnigena_S43_bc43__testmultiplegenomes.RAST.CDS.1007 | -
IG3PS: Imidazole-glycerol-3-phosphate synthase | L-glutamine + 5-[(5-phospho-1-deoxyribulos-1-ylamino)methylideneamino]-1-(5-phosphoribosyl)imidazole-4-carboxamide -> 5-Amino-1-(5-Phospho-D-ribosyl)imidazole-4-carboxamide + D-erythro-1-(Imidazol-4-yl)glycerol 3-phosphate + L-glutamate + H+ | cytosol | 2.4.2.-, 4.1.3.-, 4.3.2. | (Lelliottia_amnigena_S43_bc43__testmultiplegenomes.RAST.CDS.1004 or Lelliottia_amnigena_S43_bc43__testmultiplegenomes.RAST.CDS.1005) or Lelliottia_amnigena_S43_bc43__testmultiplegenomes.RAST.CDS.1008 | -
IGPDH: imidazoleglycerol-phosphate dehydratase | D-erythro-1-(Imidazol-4-yl)glycerol 3-phosphate -> H2O + 3-(Imidazol-4-yl)-2-oxopropyl phosphate | cytosol | 4.2.1.19 | Lelliottia_amnigena_S43_bc43__testmultiplegenomes.RAST.CDS.1002 or Lelliottia_amnigena_S43_bc43__testmultiplegenomes.RAST.CDS.1001 or Lelliottia_amnigena_S43_bc43__testmultiplegenomes.RAST.CDS.1003 | -
HSTPTr: Histidinol-phosphate aminotransferase (EC 2.6.1.9) | 2-Oxoglutarate + L-Histidinol phosphate <-> L-glutamate + 3-(Imidazol-4-yl)-2-oxopropyl phosphate | cytosol | 2.6.1.9 | Lelliottia_amnigena_S43_bc43__testmultiplegenomes.RAST.CDS.1000 or Lelliottia_amnigena_S43_bc43__testmultiplegenomes.RAST.CDS.997 or Lelliottia_amnigena_S43_bc43__testmultiplegenomes.RAST.CDS.999 or Lelliottia_amnigena_S43_bc43__testmultiplegenomes.RAST.CDS.998 | -
HISTP: histidinol-phosphatase | H2O + L-Histidinol phosphate -> L-Histidinol + phosphate | cytosol | 3.1.3.15 | Lelliottia_amnigena_S43_bc43__testmultiplegenomes.RAST.CDS.1003 or Lelliottia_amnigena_S43_bc43__testmultiplegenomes.RAST.CDS.1001 or Lelliottia_amnigena_S43_bc43__testmultiplegenomes.RAST.CDS.1002 | -
HISTDOX: L-histidinol:NAD+ oxidoreductase | L-Histidinol + NAD+ <-> H+ + L-Histidinal + NADH | cytosol | - | Lelliottia_amnigena_S43_bc43__testmultiplegenomes.RAST.CDS.996 or Lelliottia_amnigena_S43_bc43__testmultiplegenomes.RAST.CDS.995 | -
HISTLOX: L-histidinal:NAD+ oxidoreductase | H2O + L-Histidinal + NAD+ -> 2 H+ + L-histidine + NADH | cytosol | - | Lelliottia_amnigena_S43_bc43__testmultiplegenomes.RAST.CDS.996 or Lelliottia_amnigena_S43_bc43__testmultiplegenomes.RAST.CDS.995 | -
HISD: Histidase | L-histidine -> Ammonium + Urocanate | cytosol | - | Lelliottia_amnigena_S43_bc43__testmultiplegenomes.RAST.CDS.6699 or Lelliottia_amnigena_S43_bc43__testmultiplegenomes.RAST.CDS.6700 | -
URCN: Urocanase | H2O + Urocanate -> 4-Imidazolone-5-propanoate | cytosol | 4.2.1.49 | Lelliottia_amnigena_S43_bc43__testmultiplegenomes.RAST.CDS.6696 or Lelliottia_amnigena_S43_bc43__testmultiplegenomes.RAST.CDS.6695 or Lelliottia_amnigena_S43_bc43__testmultiplegenomes.RAST.CDS.6697 or Lelliottia_amnigena_S43_bc43__testmultiplegenomes.RAST.CDS.6698 | -
IZPN: Imidazolonepropionase | 4-Imidazolone-5-propanoate + H2O -> N-Formimidoyl-L-glutamate + H+ | cytosol | 3.5.2, 3.5.2.7 | Lelliottia_amnigena_S43_bc43__testmultiplegenomes.RAST.CDS.6690 or Lelliottia_amnigena_S43_bc43__testmultiplegenomes.RAST.CDS.6691 | -
FGLU: formimidoylglutamase | N-Formimidoyl-L-glutamate + H2O + H+ -> Formamide + L-glutamate | cytosol | 3.5.3.8 | Lelliottia_amnigena_S43_bc43__testmultiplegenomes.RAST.CDS.6692 or Lelliottia_amnigena_S43_bc43__testmultiplegenomes.RAST.CDS.6693 | -
INHINDH: iad[c] amidohydrolase | H2O + Indole-3-acetamide -> indole-3-acetate + Ammonium | cytosol | - | Lelliottia_amnigena_S43_bc43__testmultiplegenomes.RAST.CDS.5947 | -

Genes: Lelliottia_amnigena_S43_bc43__testmultiplegenomes.RAST.CDS.994, Lelliottia_amnigena_S43_bc43__testmultiplegenomes.RAST.CDS.6692, Lelliottia_amnigena_S43_bc43__testmultiplegenomes.RAST.CDS.6693, Lelliottia_amnigena_S43_bc43__testmultiplegenomes.RAST.CDS.6699, Lelliottia_amnigena_S43_bc43__testmultiplegenomes.RAST.CDS.6700, Lelliottia_amnigena_S43_bc43__testmultiplegenomes.RAST.CDS.996, Lelliottia_amnigena_S43_bc43__testmultiplegenomes.RAST.CDS.995, Lelliottia_amnigena_S43_bc43__testmultiplegenomes.RAST.CDS.1003, Lelliottia_amnigena_S43_bc43__testmultiplegenomes.RAST.CDS.1001, Lelliottia_amnigena_S43_bc43__testmultiplegenomes.RAST.CDS.1002, Lelliottia_amnigena_S43_bc43__testmultiplegenomes.RAST.CDS.1000, Lelliottia_amnigena_S43_bc43__testmultiplegenomes.RAST.CDS.997, Lelliottia_amnigena_S43_bc43__testmultiplegenomes.RAST.CDS.999, Lelliottia_amnigena_S43_bc43__testmultiplegenomes.RAST.CDS.998, Lelliottia_amnigena_S43_bc43__testmultiplegenomes.RAST.CDS.1004, Lelliottia_amnigena_S43_bc43__testmultiplegenomes.RAST.CDS.1005, Lelliottia_amnigena_S43_bc43__testmultiplegenomes.RAST.CDS.1008, Lelliottia_amnigena_S43_bc43__testmultiplegenomes.RAST.CDS.5947, Lelliottia_amnigena_S43_bc43__testmultiplegenomes.RAST.CDS.6690, Lelliottia_amnigena_S43_bc43__testmultiplegenomes.RAST.CDS.6691, Lelliottia_amnigena_S43_bc43__testmultiplegenomes.RAST.CDS.1010, Lelliottia_amnigena_S43_bc43__testmultiplegenomes.RAST.CDS.1009, Lelliottia_amnigena_S43_bc43__testmultiplegenomes.RAST.CDS.1006, Lelliottia_amnigena_S43_bc43__testmultiplegenomes.RAST.CDS.1007, Lelliottia_amnigena_S43_bc43__testmultiplegenomes.RAST.CDS.6696, Lelliottia_amnigena_S43_bc43__testmultiplegenomes.RAST.CDS.6695, Lelliottia_amnigena_S43_bc43__testmultiplegenomes.RAST.CDS.6697, Lelliottia_amnigena_S43_bc43__testmultiplegenomes.RAST.CDS.6698